L-homocysteine biosynthesis in Cohaesibacter celericrescens

Class: Amino-acid biosynthesis. Proteins placed by automatic annotation (unreviewed entries).

Sub-pathway: L-homocysteine from S-adenosyl-L-homocysteine
Step 1 of 1: adenosylhomocysteinase (EC 3.13.2.1). Genes: ahcY (C0081_17425, A0A2N5XN22)
  S-adenosyl-L-homocysteine + H2O = L-homocysteine + adenosine [RHEA:21708]
